A KEGG organism pathway
Organism: Flavobacterium pallidum (Prokaryotes > Bacteria > Bacteroidota > Flavobacterium)
Genes are placed on KEGG's reference pathway by orthology. The organism may not use every step.

[Reaction sequence 1]
1. Uracil <=> 5,6-Dihydrouracil. 5,6-Dihydrouracil + NAD+ <=> Uracil + NADH + H+ (R00977, EC 1.3.1.1). Catalysed by dihydropyrimidine dehydrogenase (NAD+) subunit PreT: HYN49_04700; dihydropyrimidine dehydrogenase (NAD+) subunit PreA: HYN49_04705.
2. 5,6-Dihydrouracil <=> 3-Ureidopropionate. 5,6-Dihydrouracil + H2O <=> 3-Ureidopropionate (R02269, EC 3.5.2.2). Catalysed by dihydropyrimidinase: hydA (HYN49_04690).
3. 3-Ureidopropionate <=> beta-Alanine. 3-Ureidopropionate + H2O <=> beta-Alanine + CO2 + Ammonia (R00905, EC 3.5.1.6). Catalysed by beta-ureidopropionase: HYN49_04695.
4. New starting compound: Thymine => (R)-5,6-Dihydrothymine. (R)-5,6-Dihydrothymine + NAD+ <=> Thymine + NADH + H+ (R11026, EC 1.3.1.1). Catalysed by dihydropyrimidine dehydrogenase (NAD+) subunit PreT: HYN49_04700; dihydropyrimidine dehydrogenase (NAD+) subunit PreA: HYN49_04705.
5. (R)-5,6-Dihydrothymine => (R)-3-Ureidoisobutyrate. (R)-5,6-Dihydrothymine + H2O <=> (R)-3-Ureidoisobutyrate (R03055, EC 3.5.2.2). Catalysed by dihydropyrimidinase: hydA.
6. (R)-3-Ureidoisobutyrate => (R)-3-Amino-2-methylpropanoate. (R)-3-Ureidoisobutyrate + H2O <=> (R)-3-Amino-2-methylpropanoate + CO2 + Ammonia (R04666, EC 3.5.1.6). Catalysed by beta-ureidopropionase: HYN49_04695.

[Further reactions]
  3-Oxopropanoate => Acetyl-CoA. 3-Oxopropanoate + CoA + NAD+ <=> Acetyl-CoA + CO2 + NADH + H+ (R00705, EC 1.2.1.18, 1.2.1.27). Catalysed by malonate-semialdehyde dehydrogenase (acetylating) / methylmalonate-semialdehyde dehydrogenase: mmsA (HYN49_04675).
  3-Oxopropanoate => Acetyl-CoA. 3-Oxopropanoate + CoA + NADP+ <=> Acetyl-CoA + CO2 + NADPH + H+ (R00706, EC 1.2.1.18). Catalysed by malonate-semialdehyde dehydrogenase (acetylating) / methylmalonate-semialdehyde dehydrogenase: mmsA.
  beta-Alanine <=> 3-Oxopropanoate. beta-Alanine + 2-Oxoglutarate <=> 3-Oxopropanoate + L-Glutamate (R00908, EC 2.6.1.55). Catalysed by taurine---2-oxoglutarate transaminase: HYN49_04680.
  beta-Alanine => Pantothenate. ATP + (R)-Pantoate + beta-Alanine <=> AMP + Diphosphate + Pantothenate (R02473, EC 6.3.2.1). Catalysed by pantoate--beta-alanine ligase: HYN49_05115.
  L-Aspartate => beta-Alanine. L-Aspartate <=> beta-Alanine + CO2 (R00489, EC 4.1.1.11). Catalysed by aspartate 1-decarboxylase: HYN49_05110.
  3-Aminopropanal => beta-Alanine. 3-Aminopropanal + NAD+ + H2O <=> beta-Alanine + NADH + H+ (R00904, EC 1.2.1.3). Catalysed by aldehyde dehydrogenase (NAD+): HYN49_10760.
  4-Aminobutyraldehyde => 4-Aminobutanoate. 4-Aminobutyraldehyde + NAD+ + H2O <=> 4-Aminobutanoate + NADH + H+ (R02549, EC 1.2.1.3). Catalysed by aldehyde dehydrogenase (NAD+): HYN49_10760.

Name of this pathway: beta-Alanine metabolism - Flavobacterium pallidum
KEGG pathway fpal00410
Class: Metabolism > Metabolism of other amino acids

[Modules complete in this genome]
  Pyrimidine degradation, uracil => beta-alanine, thymine => 3-aminoisobutanoate (M00046)
